A KEGG organism pathway
Organism: Lactococcus lactis subsp. lactis NCDO 2118 (Prokaryotes > Bacteria > Bacilli > Lactococcus)
Genes are placed on KEGG's reference pathway by orthology. The organism may not use every step.

Reaction sequence 1:
1) 3-Phospho-D-glycerate => 3-Phosphonooxypyruvate. 3-Phospho-D-glycerate + NAD+ <=> 3-Phosphonooxypyruvate + NADH + H+ (R01513, EC 1.1.1.95). Catalysed by D-3-phosphoglycerate dehydrogenase / 2-oxoglutarate reductase: serA (NCDO2118_0587).
2) 3-Phosphonooxypyruvate => O-Phospho-L-serine. O-Phospho-L-serine + 2-Oxoglutarate <=> 3-Phosphonooxypyruvate + L-Glutamate (R04173, EC 2.6.1.52). Catalysed by phosphoserine aminotransferase: serC (NCDO2118_0586).
3) O-Phospho-L-serine => L-Serine. O-Phospho-L-serine + H2O <=> L-Serine + Orthophosphate (R00582, EC 3.1.3.3). Catalysed by phosphoserine phosphatase: serB (NCDO2118_0588).

Reaction sequence 2 (genes listed for only part of it):
1) D-Ribulose 5-phosphate + Formaldehyde => D-arabino-Hex-3-ulose 6-phosphate. Reaction R05338. No gene is listed for this step.
2) D-arabino-Hex-3-ulose 6-phosphate => D-Fructose 6-phosphate. Reaction R05339. No gene is listed for this step.
3) D-Fructose 6-phosphate => D-Fructose 1,6-bisphosphate. ATP + D-Fructose 6-phosphate <=> ADP + D-Fructose 1,6-bisphosphate (R00756, EC 2.7.1.11). Catalysed by 6-phosphofructokinase 1: pfkA (NCDO2118_1386).
4) D-Fructose 1,6-bisphosphate <=> D-Glyceraldehyde 3-phosphate. D-Fructose 1,6-bisphosphate <=> Glycerone phosphate + D-Glyceraldehyde 3-phosphate (R01068, EC 4.1.2.13). Catalysed by fructose-bisphosphate aldolase, class II: fba (NCDO2118_2029).

Further reactions:
  Glycine => L-Serine. 5,10-Methylenetetrahydrofolate + Glycine + H2O <=> Tetrahydrofolate + L-Serine (R00945, EC 2.1.2.1). Catalysed by glycine hydroxymethyltransferase: glyA (NCDO2118_0584).
  2-Phospho-D-glycerate <=> Phosphoenolpyruvate. 2-Phospho-D-glycerate <=> Phosphoenolpyruvate + H2O (R00658, EC 4.2.1.11). Catalysed by enolase 1/2/3: enoA (NCDO2118_0274), eno (NCDO2118_0637).
  Acetate <=> Acetyl phosphate. ATP + Acetate <=> ADP + Acetyl phosphate (R00315, EC 2.7.2.1). Catalysed by acetate kinase: ackA2 (NCDO2118_2121), ackA1 (NCDO2118_2122).
  Acetyl phosphate <=> Acetyl-CoA. Acetyl-CoA + Orthophosphate <=> CoA + Acetyl phosphate (R00230, EC 2.3.1.8). Catalysed by phosphate acetyltransferase: pta (NCDO2118_1760).
  D-Fructose 1,6-bisphosphate => D-Fructose 6-phosphate. D-Fructose 1,6-bisphosphate + H2O <=> D-Fructose 6-phosphate + Orthophosphate (R00762, EC 3.1.3.11). Catalysed by fructose-1,6-bisphosphatase III: NCDO2118_0252.
  L-Serine => 5,10-Methylenetetrahydromethanopterin. L-Serine + 5,6,7,8-Tetrahydromethanopterin <=> 5,10-Methylenetetrahydromethanopterin + Glycine + H2O (R09099, EC 2.1.2.1). Catalysed by glycine hydroxymethyltransferase: glyA.
  2-Phospho-D-glycerate <=> 3-Phospho-D-glycerate (R01518, EC 5.4.2.11). Catalysed by 2,3-bisphosphoglycerate-dependent phosphoglycerate mutase: gpmA (NCDO2118_0399), NCDO2118_1822.

This pathway is Methane metabolism - Lactococcus lactis subsp. lactis NCDO 2118.
KEGG pathway llx00680
Class: Metabolism > Energy metabolism

Methane is metabolized principally by methanotrophs and methanogens in the global carbon cycle. Methanotrophs consume methane as the only source of carbon, while methanogens produce methane as a metabolic byproduct. Methylotrophs, which are microorganisms that can obtain energy for growth by oxidizing one-carbon compounds, such as methanol and methane, are situated between methanotrophs and methanogens. Methanogens can obtain energy for growth by converting a limited number of substrates to methane under anaerobic conditions. Three types of methanogenic pathways are known: CO2 to methane, methanol to methane, and acetate to methane. Methanogens use 2-mercaptoethanesulfonate (CoM; coenzyme M) as the terminal methyl carrier in methanogenesis and have four enzymes for CoM biosynthesis. Coenzyme B-Coenzyme M heterodisulfide reductase (Hdr), requiring for the final reaction steps of methanogenic pathway, is divided into two types: cytoplasmic HdrABC in most methanogens and membrane-bound HdrED in Methanosarcina species. In methanotrophs and methyltrophs methane is oxidized to form formaldehyde, which is at the diverging point for further oxidation to CO2 for energy source and assimilation for biosynthesis. There are three pathways that convert formaldehyde to C2 or C3 compounds: serine pathway, ribulose monophosphate pathway, and xylulose monophosphate pathway. The first two pathways are found in prokaryotes and the third is found in yeast. As a special case of methylotrophs, various amines can be used as carbon sources in trimethylamine metabolism.

Modules complete in this genome:
  Serine biosynthesis, glycerate-3P => serine (M00020)
